Urea degradation in Sordaria macrospora k-hell

Class: Nitrogen metabolism. Proteins placed by automatic annotation (unreviewed entries).

Sub-pathway: CO(2) and NH(3) from urea (urease route)
Step 1 of 1: urease (EC 3.5.1.5). Genes: SMAC_02858 (F7VXN7)
  urea + 2 H2O + H(+) = hydrogencarbonate + 2 NH4(+) [RHEA:20557]
